Cactin
Organism: Mus musculus (translated from human by orthology)
Evidence: text mining, prediction, high-throughput screens or automatic expansion of pathway diagrams; not curated as such by hand
Identifier: Q9CS00
Protein name: Splicing factor Cactin

Text-mined or predicted regulation:
- Transcription factors without a cited paper, each regulates transcription of Cactin: E2f4 [ARACNe-GTEx, PAZAR, DoRothEA confidence D]; Egr1, Ets1, Fos, Mitf, Sox2, Tfap2c [PAZAR, DoRothEA confidence D]; Mbd2, Srf, Zbtb7a, Zhx1 [ReMap, DoRothEA confidence D]; Snapc4, Znf263 [ARACNe-GTEx, ReMap, DoRothEA confidence C]